L-lysine biosynthesis via DAP pathway in Neptunomonas concharum

Class: Amino-acid biosynthesis. Proteins placed by automatic annotation (unreviewed entries).

Sub-pathway: (S)-tetrahydrodipicolinate from L-aspartate
Step 1 of 4: aspartate kinase (EC 2.7.2.4). Genes: F0U83_02930 (A0A5P1R849)
  L-aspartate + ATP = 4-phospho-L-aspartate + ADP [RHEA:23776]
Step 2 of 4: aspartate-semialdehyde dehydrogenase (EC 1.2.1.11). Genes: asd (F0U83_09690, A0A5P1RCI7)
  L-aspartate 4-semialdehyde + phosphate + NADP(+) = 4-phospho-L-aspartate + NADPH + H(+) [RHEA:24284]
Step 3 of 4: 4-hydroxy-tetrahydrodipicolinate synthase (EC 4.3.3.7). Genes: dapA (F0U83_07125, A0A5P1RA68)
  L-aspartate 4-semialdehyde + pyruvate = (2S,4S)-4-hydroxy-2,3,4,5-tetrahydrodipicolinate + H2O + H(+) [RHEA:34171]
Step 4 of 4: 4-hydroxy-tetrahydrodipicolinate reductase (EC 1.17.1.8). Genes: dapB (F0U83_02250, A0A5P1R7P6)
  (S)-2,3,4,5-tetrahydrodipicolinate + NAD(+) + H2O = (2S,4S)-4-hydroxy-2,3,4,5-tetrahydrodipicolinate + NADH + H(+) [RHEA:35323]
  (S)-2,3,4,5-tetrahydrodipicolinate + NADP(+) + H2O = (2S,4S)-4-hydroxy-2,3,4,5-tetrahydrodipicolinate + NADPH + H(+) [RHEA:35331]

Sub-pathway: LL-2,6-diaminopimelate from (S)-tetrahydrodipicolinate (succinylase route)
Step 1 of 3: 2,3,4,5-tetrahydropyridine-2,6-dicarboxylate N-succinyltransferase (EC 2.3.1.117). Genes: dapD (F0U83_13955, A0A5P1REN8)
  (S)-2,3,4,5-tetrahydrodipicolinate + succinyl-CoA + H2O = (S)-2-succinylamino-6-oxoheptanedioate + CoA [RHEA:17325]
Step 3 of 3: succinyl-diaminopimelate desuccinylase (EC 3.5.1.18). Genes: dapE (F0U83_13960, A0A5P1RDR1)
  N-succinyl-(2S,6S)-2,6-diaminopimelate + H2O = (2S,6S)-2,6-diaminopimelate + succinate [RHEA:22608]

Sub-pathway: DL-2,6-diaminopimelate from LL-2,6-diaminopimelate
Step 1 of 1: diaminopimelate epimerase (EC 5.1.1.7). Genes: dapF (F0U83_01380, A0A5P1R705)
  (2S,6S)-2,6-diaminopimelate = meso-2,6-diaminopimelate [RHEA:15393]

Sub-pathway: L-lysine from DL-2,6-diaminopimelate
Step 1 of 1: diaminopimelate decarboxylase (EC 4.1.1.20). Genes: lysA (F0U83_01375, A0A5P1R6Z6)
  meso-2,6-diaminopimelate + H(+) = L-lysine + CO2 [RHEA:15101]
